Tetrahydrofolate interconversion in Usitatibacter palustris

Class: One-carbon metabolism. Proteins placed by automatic annotation (unreviewed entries).

Member: glycine hydroxymethyltransferase (EC 2.1.2.1). Genes: glyA_1 (DSM104440_01528, A0A6M4H704), glyA_2 (DSM104440_02331, A0A6M4H7H3)
  (6R)-5,10-methylene-5,6,7,8-tetrahydrofolate + glycine + H2O = (6S)-5,6,7,8-tetrahydrofolate + L-serine [RHEA:15481]
Member: methylenetetrahydrofolate reductase (NADH) (EC 1.5.1.54); methylenetetrahydrofolate reductase [NAD(P)H] (EC 1.5.1.20). Genes: metF (DSM104440_03100, A0A6M4H9P6)
  (6S)-5-methyl-5,6,7,8-tetrahydrofolate + NAD(+) = (6R)-5,10-methylene-5,6,7,8-tetrahydrofolate + NADH + H(+) [RHEA:19821]
Member: formate--tetrahydrofolate ligase (EC 6.3.4.3). Genes: fhs (DSM104440_00755, A0A6M4H5N8)
  (6S)-5,6,7,8-tetrahydrofolate + formate + ATP = (6R)-10-formyltetrahydrofolate + ADP + phosphate [RHEA:20221]
Member: methenyltetrahydrofolate cyclohydrolase (EC 3.5.4.9); methylenetetrahydrofolate dehydrogenase (NADP(+)) (EC 1.5.1.5). Genes: folD (DSM104440_01722, A0A6M4HA30)
  (6R)-5,10-methenyltetrahydrofolate + H2O = (6R)-10-formyltetrahydrofolate + H(+) [RHEA:23700]
  (6R)-5,10-methylene-5,6,7,8-tetrahydrofolate + NADP(+) = (6R)-5,10-methenyltetrahydrofolate + NADPH [RHEA:22812]
